Protoheme biosynthesis in Galbitalea soli

Class: Porphyrin-containing compound metabolism. Proteins placed by automatic annotation (unreviewed entries).

Member: coproporphyrin ferrochelatase (EC 4.99.1.9). Genes: cpfC (G3T37_13950, A0A7C9PPL4)
  Fe-coproporphyrin III + 2 H(+) = coproporphyrin III + Fe(2+) [RHEA:49572]
